Organism: Cucumis melo
Source: PlantRegMap
Method: promoter scan with the factor's binding motif, no further support

Genes with the motif in their promoter (258):
MELO3C021884, MELO3C017080, MELO3C027164, MELO3C025297, MELO3C019717, MELO3C021455, MELO3C005387, MELO3C017485, MELO3C025013, MELO3C024027, MELO3C010811, MELO3C022631, MELO3C017310, MELO3C021138, MELO3C023605, MELO3C005098, MELO3C015352, MELO3C026655, MELO3C011140, MELO3C012428, MELO3C018906, MELO3C026326, MELO3C020228, MELO3C008339, MELO3C004835,
MELO3C017505, MELO3C020290, MELO3C017124, MELO3C007555, MELO3C015441, MELO3C004504, MELO3C017022, MELO3C022128, MELO3C015945, MELO3C013009, MELO3C019019, MELO3C007874, MELO3C000522, MELO3C005529, MELO3C022743, MELO3C004524, MELO3C013271, MELO3C000779, MELO3C012187, MELO3C025761, MELO3C010355, MELO3C000837, MELO3C017712, MELO3C021334, MELO3C003403,
MELO3C022519, MELO3C011332, MELO3C024246, MELO3C012468, MELO3C026013, MELO3C002507, MELO3C016313, MELO3C014984, MELO3C018921, MELO3C011832, MELO3C010334, MELO3C003817, MELO3C016412, MELO3C009438, MELO3C012917, MELO3C022063, MELO3C008880, MELO3C027077, MELO3C015379, MELO3C013173, MELO3C007342, MELO3C015770, MELO3C026745, MELO3C010822, MELO3C026333,
MELO3C020534, MELO3C009877, MELO3C010947, MELO3C013445, MELO3C013332, MELO3C006427, MELO3C018834, MELO3C027236, MELO3C014053, MELO3C010717, MELO3C015096, MELO3C023704, MELO3C008728, MELO3C009811, MELO3C007351, MELO3C003084, MELO3C006855, MELO3C025872, MELO3C005633, MELO3C003295, MELO3C015256, MELO3C013738, MELO3C018256, MELO3C025070, MELO3C011104,
MELO3C011177, MELO3C018544, MELO3C024346, MELO3C009243, MELO3C016799, MELO3C019885, MELO3C005449, MELO3C015851, MELO3C015299, MELO3C010106, MELO3C013273, MELO3C022008, MELO3C008046, MELO3C020717, MELO3C016335, MELO3C025914, MELO3C013266, MELO3C007684, MELO3C012453, MELO3C003240, MELO3C013172, MELO3C003919, MELO3C003850, MELO3C004881, MELO3C010642,
MELO3C012795, MELO3C013683, MELO3C003214, MELO3C009954, MELO3C021249, MELO3C014881, MELO3C022533, MELO3C006449, MELO3C023065, MELO3C014363, MELO3C019917, MELO3C022729, MELO3C011666, MELO3C002175, MELO3C008290, MELO3C008005, MELO3C012434, MELO3C015066, MELO3C010807, MELO3C013320, MELO3C003241, MELO3C018943, MELO3C019854, MELO3C006854, MELO3C011602,
MELO3C021234, MELO3C026252, MELO3C016392, MELO3C019993, MELO3C004702, MELO3C018065, MELO3C022109, MELO3C021750, MELO3C003425, MELO3C020765, MELO3C009891, MELO3C009305, MELO3C023792, MELO3C006417, MELO3C003157, MELO3C023702, MELO3C012210, MELO3C005099, MELO3C024868, MELO3C011708, MELO3C012996, MELO3C025142, MELO3C002483, MELO3C002743, MELO3C024779,
MELO3C007458, MELO3C023387, MELO3C016414, MELO3C012256, MELO3C015921, MELO3C024462, MELO3C001943, MELO3C002837, MELO3C017422, MELO3C003729, MELO3C013892, MELO3C010343, MELO3C006201, MELO3C000153, MELO3C001052, MELO3C007177, MELO3C003849, MELO3C011027, MELO3C016420, MELO3C006695, MELO3C018462, MELO3C024593, MELO3C014531, MELO3C015313, MELO3C012422,
MELO3C009173, MELO3C003860, MELO3C017266, MELO3C010739, MELO3C002578, MELO3C005833, MELO3C012882, MELO3C003855, MELO3C009804, MELO3C008066, MELO3C007824, MELO3C019773, MELO3C004466, MELO3C004908, MELO3C008752, MELO3C008474, MELO3C010582, MELO3C026411, MELO3C018991, MELO3C006409, MELO3C003039, MELO3C015443, MELO3C008635, MELO3C022348, MELO3C025193,
MELO3C008554, MELO3C026143, MELO3C019156, MELO3C020081, MELO3C002033, MELO3C022765, MELO3C016813, MELO3C005656, MELO3C027117, MELO3C004996, MELO3C004592, MELO3C024400, MELO3C023147, MELO3C017836, MELO3C026919, MELO3C017118, MELO3C006426, MELO3C022793, MELO3C022853, MELO3C012023, MELO3C016065, MELO3C018422, MELO3C023511, MELO3C014591, MELO3C022055,
MELO3C003544, MELO3C015336, MELO3C025106, MELO3C011800, MELO3C009980, MELO3C024363, MELO3C013125, MELO3C011643

Regulon: MELO3C022765 targets
